Pathway: Homologous recombination - Neisseria brasiliensis
KEGG pathway nbl03440
Organism: Neisseria brasiliensis (Prokaryotes > Bacteria > Betaproteobacteria > Neisseria)
Projected from a reference pathway through KEGG orthologs, so not all of it need apply to this organism.
Class: Genetic Information Processing > Replication and repair

Homologous recombination (HR) is essential for the accurate repair of DNA double-strand breaks (DSBs), potentially lethal lesions. HR takes place in the late S-G2 phase of the cell cycle and involves the generation of a single-stranded region of DNA, followed by strand invasion, formation of a Holliday junction, DNA synthesis using the intact strand as a template, branch migration and resolution. It is investigated that RecA/Rad51 family proteins play a central role. The breast cancer susceptibility protein Brca2 and the RecQ helicase BLM (Bloom syndrome mutated) are tumor suppressors that maintain genome integrity, at least in part, through HR.

Genes
recJ (GJV52_08615): single-stranded-DNA-specific exonuclease RecJ [K07462; EC 3.1.-.-]
ssb (GJV52_10365): single-stranded DNA-binding protein [K03111]
GJV52_12835: single-stranded DNA-binding protein [K03111]
recO (GJV52_02465): DNA repair protein RecO [K03584]
recR (GJV52_00285): recombination protein RecR [K06187]
recA (GJV52_12390): recombinase RecA [K03553]
polA (GJV52_06870): DNA polymerase I [K02335; EC 2.7.7.7]
ruvA (GJV52_05180): Holliday junction branch migration protein RuvA [K03550]
ruvB (GJV52_12880): Holliday junction branch migration DNA helicase RuvB [K03551; EC 5.6.2.4]
ruvC (GJV52_07500): crossover junction endodeoxyribonuclease RuvC [K01159; EC 3.1.21.10]
recG (GJV52_07830): ATP-dependent DNA helicase RecG [K03655; EC 5.6.2.4]
recB (GJV52_12985): exodeoxyribonuclease V subunit beta [K03582; EC 3.1.11.5]
recC (GJV52_02935): exodeoxyribonuclease V subunit gamma [K03583; EC 3.1.11.5]
recD (GJV52_00265): exodeoxyribonuclease V subunit alpha [K03581; EC 3.1.11.5]
dnaE (GJV52_03240): DNA polymerase III subunit alpha [K02337; EC 2.7.7.7]
GJV52_07460: DNA polymerase III subunit beta [K02338; EC 2.7.7.7]
GJV52_00505: DNA polymerase III subunit gamma/tau [K02343; EC 2.7.7.7]
GJV52_09615: DNA polymerase III subunit delta [K02340; EC 2.7.7.7]
GJV52_01385: DNA polymerase III subunit delta' [K02341; EC 2.7.7.7]
GJV52_01665: 3'-5' exonuclease [K02342; EC 2.7.7.7]
GJV52_09005: 3'-5' exonuclease [K02342; EC 2.7.7.7]
dnaQ (GJV52_09900): DNA polymerase III subunit epsilon [K02342; EC 2.7.7.7]
GJV52_08810: DNA polymerase III subunit chi [K02339; EC 2.7.7.7]
GJV52_08225: primosomal protein N' [K04066; EC 5.6.2.4]
priB (GJV52_00525): primosomal replication protein N [K02686]
